One subsystem of EMBL GEMs Salimicrobium flavidum DSM 23127, a genome-scale metabolic model of Salimicrobium flavidum DSM 23127: 3 reactions and 7 genes.
The model file names no subsystems; reactions are grouped by the subsystem or pathway that their identifiers have in BiGG, VMH, KEGG or MetaCyc, so a group may be only a fragment of its pathway.

- H2O + (R)-S-Lactoylglutathione → Reduced glutathione + H+ + D-Lactate in the cytosol. Hydroxyacylglutathione hydrolase (EC 3.1.2.6), encoded by WP_076557074.1 or WP_084193574.1.
- Dihydroxyacetone phosphate → Methylglyoxal + Phosphate in the cytosol. Methylglyoxal synthase (EC 4.2.3.3), encoded by WP_076556522.1 or WP_076559933.1 (can also be spontaneous).
- H+ + Methylglyoxal + NADPH → Acetol + NADP+ in the cytosol. Aldose reductase (methylglyoxal) (EC 1.1.1.-), encoded by WP_076558357.1 or WP_076560061.1 or WP_076560730.1.

Subsystem: Methylglyoxal Metabolism